Agmatine biosynthesis in Coffea arabica

Class: Amine and polyamine biosynthesis. Proteins placed by automatic annotation (unreviewed entries).

Sub-pathway: agmatine from L-arginine
Step 1 of 1: arginine decarboxylase (EC 4.1.1.19). Genes: LOC113731249 (A0A6P6WAC7), LOC113731204 (A0A6P6WDT0), LOC113735884 (A0A6P6WTG9)
  L-arginine + H(+) = agmatine + CO2 [RHEA:17641]
